Organism: Caldibacillus thermoamylovorans. Proteins placed by automatic annotation (unreviewed entries).

Sub-pathway: 1-deoxy-D-xylulose 5-phosphate from D-glyceraldehyde 3-phosphate and pyruvate
Step 1 of 1: 1-deoxy-D-xylulose-5-phosphate synthase (EC 2.2.1.7). Genes: dxs (BT1A1_2164, A0A090J2A3)
  D-glyceraldehyde 3-phosphate + pyruvate + H(+) = 1-deoxy-D-xylulose 5-phosphate + CO2 [RHEA:12605]

Pathway: 1-deoxy-D-xylulose 5-phosphate biosynthesis (metabolic intermediate biosynthesis) in Caldibacillus thermoamylovorans.
